Sulfur relay system - Rickettsia typhi B9991CWPP
KEGG pathway rtb04122
Organism: Rickettsia typhi B9991CWPP (Prokaryotes > Bacteria > Alphaproteobacteria > Rickettsia)
Projected from a reference pathway through KEGG orthologs, so not all of it need apply to this organism.
Class: Genetic Information Processing > Folding, sorting and degradation

Ubiquitin and ubiquitin-like proteins (Ubls) are signalling messengers that control many cellular functions, such as cell proliferation, apoptosis, and DNA repair. It is suggested that Ub-protein modification evolved from prokaryotic sulfurtransfer systems. Molybdenum cofactor (Moco) and thiamin are sulfur-containing cofactors whose biosynthesis includes a key sulfur transfer step that uses unique sulfur carrier proteins, MoaD and ThiS. Ubiquitin, MoaD, and ThiS are all structurally related proteins whose C-termini are activated through adenylation by homologous E1-like enzymes. s2T biosynthesis may share similar chemistry with Moco and thiamin synthesis. In Saccharomyces cerevisiae, Urm1 and Uba4 function as part of a ubl protein conjugation system, though they have sequence homology to bacterial sulfur-transfer enzymes and the ability to function in sulfur transfer.

Genes:
- RTB9991CWPP_02320: cysteine desulfurase [K04487; EC 2.8.1.7]
- RTB9991CWPP_02325: cysteine desulfurase [K04487; EC 2.8.1.7]
- mnmA (RTB9991CWPP_01450): tRNA-specific 2-thiouridylase MnmA [K00566; EC 2.8.1.13]
